KBase model GCF_000953535.1: Inorganic Ion Transport and Metabolism
Organism: Fermentimonas caenicola
7 reactions and 11 genes.
The model file names no subsystems; reactions are grouped by the subsystem or pathway that their identifiers have in BiGG, VMH, KEGG or MetaCyc, so a group may be only a fragment of its pathway.

- H2O [cytosol] + ATP [cytosol] + Cd2+ [cytosol] → ADP [cytosol] + Phosphate [cytosol] + H+ [cytosol] + Cd2+ [extracellular space]. Cadmium-translocating P-type ATPase (EC 3.6.3.3, 3.6.3.46, 3.A.3.-.-), encoded by ING2E5B_RS04805 and ING2E5B_RS10515 and ING2E5B_RS07185.
- H2O [cytosol] + ATP [cytosol] + Fe2+ [extracellular space] → ADP [cytosol] + Phosphate [cytosol] + H+ [cytosol] + Fe2+ [cytosol]. iron (II) transport via ABC system, encoded by ING2E5B_RS11465 and ING2E5B_RS02845.
- H2O [cytosol] + ATP [cytosol] + Phosphate [extracellular space] ⇌ ADP [cytosol] + 2 Phosphate [cytosol] + H+ [cytosol]. phosphate-transporting ATPase (EC 3.6.3.27, 3.A.1.7.-, 7.3.2.1), encoded by ING2E5B_RS05675 and ING2E5B_RS05670 and ING2E5B_RS05665 and ING2E5B_RS05660.
- H2O [cytosol] + ATP [cytosol] + Zn2+ [extracellular space] → ADP [cytosol] + Phosphate [cytosol] + Zn2+ [cytosol] + H+ [cytosol]. zinc transport via ABC system (EC 3.A.1.15.-, 7.2.2.s), encoded by ING2E5B_RS09045 and ING2E5B_RS10435.
- H2O [cytosol] + ATP [cytosol] + fe3 [extracellular space] → ADP [cytosol] + Phosphate [cytosol] + H+ [cytosol] + fe3 [cytosol]. ATP phosphohydrolase (ferric-ion-transporting) (EC 3.6.3.30, 7.2.2.e), no gene assigned.
- H2O [cytosol] + ATP [cytosol] + Hg2+ [cytosol] → ADP [cytosol] + Phosphate [cytosol] + H+ [cytosol] + Hg2+ [extracellular space]. Mercury (Hg+2) ABC transporter, encoded by ING2E5B_RS04805 and ING2E5B_RS10515 and ING2E5B_RS07185.
- Sulfate + H+ → 2 O2 + H2S in the cytosol. Hydrogen sulfide oxidation, no gene assigned.

Genes: ING2E5B_RS04805, ING2E5B_RS10515, ING2E5B_RS07185, ING2E5B_RS11465, ING2E5B_RS02845, ING2E5B_RS05675, ING2E5B_RS05670, ING2E5B_RS05665, ING2E5B_RS05660, ING2E5B_RS09045, ING2E5B_RS10435